MapMan bin: Photosynthesis > photophosphorylation > photosystem I > PS-I complex > component PsaK
Species: Solanum lycopersicum
Database: MapMan bin assignment (PLAZA 5.0)
Identifier: 1.1.4.2.11
Parent bin: Photosynthesis > photophosphorylation > photosystem I > PS-I complex

Genes assigned to this bin (1):
- LOC101255222 (photosystem I reaction center subunit psaK, chloroplastic)
